(R)-mevalonate degradation in Flavobacterium pallidum

Class: Metabolic intermediate metabolism. Proteins placed by automatic annotation (unreviewed entries).

Sub-pathway: (S)-3-hydroxy-3-methylglutaryl-CoA from (R)-mevalonate
Step 1 of 1: hydroxymethylglutaryl-CoA reductase (EC 1.1.1.88). Genes: HYN49_05850 (A0A2S1SGF7)
  (R)-mevalonate + 2 NAD(+) + CoA = (3S)-3-hydroxy-3-methylglutaryl-CoA + 2 NADH + 2 H(+) [RHEA:14833]
